Organism: Sus scrofa

Ligands in cell-cell communication lists:
- NPB: listed by ConnectomeDB2025; inferred from the human pair; PMID 12401809
- NPW (Neuropeptide W): listed by ConnectomeDB2025; inferred from the human pair; PMID 12130646, 12401809, 12719537

Receptor: NPBWR2